Pathway: Pyruvate metabolism - Bos taurus (cow)
KEGG pathway bta00620
Organism: Bos taurus (cow) (Eukaryotes > Animals > Mammals > Artiodactyla)
The steps and any description are KEGG's general ones. This genome's genes are matched to them by orthology.
Class: Metabolism > Carbohydrate metabolism

Pyruvate oxidation, pyruvate => acetyl-CoA (module M00307, complete in this genome)
1. Pyruvate + Thiamin diphosphate => 2-(alpha-Hydroxyethyl)thiamine diphosphate. Pyruvate + Thiamin diphosphate <=> 2-(alpha-Hydroxyethyl)thiamine diphosphate + CO2 (R00014, EC 1.2.4.1). Catalysed by pyruvate dehydrogenase E1 component subunit alpha: PDHA1 (407109), PDHA2 (768012); pyruvate dehydrogenase E1 component subunit beta: PDHB (613610).
2. 2-(alpha-Hydroxyethyl)thiamine diphosphate + Enzyme N6-(lipoyl)lysine <=> [Dihydrolipoyllysine-residue acetyltransferase] S-acetyldihydrolipoyllysine + Thiamin diphosphate (R03270, EC 1.2.4.1). Catalysed by pyruvate dehydrogenase E1 component subunit alpha: PDHA1, PDHA2; pyruvate dehydrogenase E1 component subunit beta: PDHB.
3. [Dihydrolipoyllysine-residue acetyltransferase] S-acetyldihydrolipoyllysine <=> Acetyl-CoA + Enzyme N6-(dihydrolipoyl)lysine. Acetyl-CoA + Enzyme N6-(dihydrolipoyl)lysine <=> CoA + [Dihydrolipoyllysine-residue acetyltransferase] S-acetyldihydrolipoyllysine (R02569, EC 2.3.1.12). Catalysed by pyruvate dehydrogenase E2 component (dihydrolipoyllysine-residue acetyltransferase): DLAT (512723).
- Alternative to steps 1-3: Pyruvate => Acetyl-CoA. Pyruvate + CoA + NAD+ <=> Acetyl-CoA + CO2 + NADH + H+ (R00209, EC 1.2.1.104). Catalysed by pyruvate dehydrogenase E1 component subunit alpha: PDHA1, PDHA2; pyruvate dehydrogenase E1 component subunit beta: PDHB; dihydrolipoyl dehydrogenase: DLD (533910); pyruvate dehydrogenase E2 component (dihydrolipoyllysine-residue acetyltransferase): DLAT.
4. Enzyme N6-(dihydrolipoyl)lysine <=> Enzyme N6-(lipoyl)lysine. Enzyme N6-(dihydrolipoyl)lysine + NAD+ <=> Enzyme N6-(lipoyl)lysine + NADH + H+ (R07618, EC 1.8.1.4). Catalysed by dihydrolipoyl dehydrogenase: DLD.

Further reactions
- (S)-Malate <=> Pyruvate + CO2. (S)-Malate + NADP+ <=> Pyruvate + CO2 + NADPH + H+ (R00216, EC 1.1.1.40). Catalysed by malate dehydrogenase (oxaloacetate-decarboxylating)(NADP+): ME3 (525813), ME1 (540985).
- Oxaloacetate <=> (S)-Malate. (S)-Malate + NAD+ <=> Oxaloacetate + NADH + H+ (R00342, EC 1.1.1.37). Catalysed by malate dehydrogenase: MDH1 (535182); malate dehydrogenase: MDH2 (281306).
- Phosphoenolpyruvate => Pyruvate. ATP + Pyruvate <=> ADP + Phosphoenolpyruvate (R00200, EC 2.7.1.40). Catalysed by pyruvate kinase: PKM (512571); pyruvate kinase isozymes R/L: PKLR (539579).
- Acetyl phosphate => Acetate. Acetyl phosphate + H2O <=> Acetate + Orthophosphate (R00317, EC 3.6.1.7). Catalysed by acylphosphatase: ACYP2 (767889), ACYP1 (507844).
- Acetyl-CoA => Acetate. Acetyl-CoA + H2O <=> CoA + Acetate (R00227, EC 3.1.2.1). Catalysed by acetyl-CoA hydrolase: ACOT12 (525155).
- Acetate <=> Acetyl adenylate. ATP + Acetate <=> Diphosphate + Acetyl adenylate (R00316, EC 6.2.1.1). Catalysed by acetyl-CoA synthetase: ACSS1 (282873), ACSS2 (506459).
- Acetyl adenylate <=> Acetyl-CoA. Acetyl adenylate + CoA <=> AMP + Acetyl-CoA (R00236, EC 6.2.1.1). Catalysed by acetyl-CoA synthetase: ACSS1, ACSS2.
- Acetyl-CoA => Acetoacetyl-CoA. 2 Acetyl-CoA <=> CoA + Acetoacetyl-CoA (R00238, EC 2.3.1.9). Catalysed by acetyl-CoA C-acetyltransferase: ACAT2 (512044), ACAT1 (511082).
- (S)-Malate <=> Pyruvate. (S)-Malate + NAD+ <=> Pyruvate + CO2 + NADH + H+ (R00214, EC 1.1.1.38). Catalysed by malate dehydrogenase (oxaloacetate-decarboxylating): ME2 (507817).
- Pyruvate => Oxaloacetate. ATP + Pyruvate + HCO3- <=> ADP + Orthophosphate + Oxaloacetate (R00344, EC 6.4.1.1). Catalysed by pyruvate carboxylase: PC (338471).
- Acetyl-CoA => Malonyl-CoA. ATP + Acetyl-CoA + HCO3- <=> ADP + Orthophosphate + Malonyl-CoA (R00742, EC 6.4.1.2). Catalysed by acetyl-CoA carboxylase / biotin carboxylase 2: ACACB (515338); acetyl-CoA carboxylase / biotin carboxylase 1: ACACA (281590).
- (R)-Lactate => Pyruvate. (R)-Lactate + 2 Ferricytochrome c <=> Pyruvate + 2 Ferrocytochrome c + 2 H+ (R00197, EC 1.1.2.4). Catalysed by D-lactate dehydrogenase (cytochrome): LDHD (510284).
- Phosphoenolpyruvate => Pyruvate. Nucleoside triphosphate + Pyruvate <=> NDP + Phosphoenolpyruvate (R02320, EC 2.7.1.40). Catalysed by pyruvate kinase: PKM; pyruvate kinase isozymes R/L: PKLR.
- Oxaloacetate <=> Phosphoenolpyruvate. GTP + Oxaloacetate <=> GDP + Phosphoenolpyruvate + CO2 (R00431, EC 4.1.1.32). Catalysed by phosphoenolpyruvate carboxykinase (GTP): PCK1 (282855), PCK2 (282856).
- Oxaloacetate <=> Phosphoenolpyruvate. ITP + Oxaloacetate <=> IDP + Phosphoenolpyruvate + CO2 (R00726, EC 4.1.1.32). Catalysed by phosphoenolpyruvate carboxykinase (GTP): PCK1, PCK2.
- (S)-Malate <=> Fumarate. (S)-Malate <=> Fumarate + H2O (R01082, EC 4.2.1.2). Catalysed by fumarate hydratase, class II: FH (520260).
- (S)-Lactate <=> Pyruvate. (S)-Lactate + NAD+ <=> Pyruvate + NADH + H+ (R00703, EC 1.1.1.27). Catalysed by L-lactate dehydrogenase: LDHA (281274), LDHB (281275), LDHAL6B (509519), LDHC (537256).
- Ethanol <=> Acetaldehyde. Ethanol + NADP+ <=> Acetaldehyde + NADPH + H+ (R00746, EC 1.1.1.2). Catalysed by alcohol dehydrogenase (NADP+): AKR1A1 (618607).
- Acetaldehyde <=> Acetate. Acetaldehyde + NAD+ + H2O <=> Acetate + NADH + H+ (R00710, EC 1.2.1.3). Catalysed by aldehyde dehydrogenase (NAD+): ALDH3A2 (513967), ALDH2 (508629), ALDH1B1 (281618); aldehyde dehydrogenase family 9 member A1: ALDH9A1 (537539); aldehyde dehydrogenase family 7 member A1: ALDH7A1 (507477).
- Ethanol <=> Acetaldehyde. Ethanol + NAD+ <=> Acetaldehyde + NADH + H+ (R00754, EC 1.1.1.1). Catalysed by S-(hydroxymethyl)glutathione dehydrogenase / alcohol dehydrogenase: ADH5 (505515); alcohol dehydrogenase 1/7: ADH7 (534808), ADH1C (509744); alcohol dehydrogenase 6: ADH6 (510551); alcohol dehydrogenase 4: ADH4 (520508).
- (R)-S-Lactoylglutathione => (R)-Lactate. (R)-S-Lactoylglutathione + H2O <=> Glutathione + (R)-Lactate (R01736, EC 3.1.2.6). Catalysed by hydroxyacylglutathione hydrolase: HAGH (509274).
- (R)-Lactaldehyde <=> Methylglyoxal. (R)-Lactaldehyde + NAD+ <=> Methylglyoxal + NADH + H+ (R02527, EC 1.1.1.79). Catalysed by glyoxylate/hydroxypyruvate reductase: GRHPR (504764).
- (R)-S-Lactoylglutathione <=> Methylglyoxal. (R)-S-Lactoylglutathione <=> Glutathione + Methylglyoxal (R02530, EC 4.4.1.5). Catalysed by lactoylglutathione lyase: GLO1 (540335), 101905254.

Compounds on the reference map, across all species
Pyruvate; Acetyl-CoA; Acetate; Oxaloacetate; Succinate; Formate; Thiamin diphosphate; Phosphoenolpyruvate; Malonyl-CoA; Acetaldehyde; Fumarate; (S)-Malate; (S)-Lactate; Acetyl phosphate; (R)-Lactate; Acetoacetyl-CoA; (S)-Lactaldehyde; Ethanol; Methylglyoxal; (R)-Lactaldehyde; (R)-2-Hydroxybutane-1,2,4-tricarboxylate; (R)-2-Ethylmalate; alpha-Isopropylmalate; Acetylenedicarboxylate; (R)-S-Lactoylglutathione; 2-Hydroxyethylenedicarboxylate; 2-(alpha-Hydroxyethyl)thiamine diphosphate; Acetyl adenylate; 2-Propylmalate; Enzyme N6-(lipoyl)lysine; Enzyme N6-(dihydrolipoyl)lysine; [Dihydrolipoyllysine-residue acetyltransferase] S-acetyldihydrolipoyllysine

Modules complete in this genome
- Pyruvate oxidation, pyruvate => acetyl-CoA (M00307)

Related pathways
- Glycolysis / Gluconeogenesis; Citrate cycle (TCA cycle); Fatty acid biosynthesis; Alanine, aspartate and glutamate metabolism; Glycine, serine and threonine metabolism; Valine, leucine and isoleucine biosynthesis; Glyoxylate and dicarboxylate metabolism; Propanoate metabolism; Butanoate metabolism; Nicotinate and nicotinamide metabolism

References
- Nishizuka Y et al. [Cellular Functions and Metabolic Maps] (In Japanese) Tokyo Kagaku Dojin (1997)
